Organism: Taibaiella soli. Proteins placed by automatic annotation (unreviewed entries).

Other members. Genes: DN068_05485 (A0A2W2B0K8)

Pathway: dimethylallyl diphosphate biosynthesis (isoprenoid biosynthesis) in Taibaiella soli.
